# Glycerophospholipid metabolism - Alicyclobacillus cycloheptanicus
KEGG pathway acyc00564
Organism: Alicyclobacillus cycloheptanicus (Prokaryotes > Bacteria > Bacilli > Alicyclobacillus)
Genes are placed on KEGG's reference pathway by orthology. The organism may not use every step.
Class: Metabolism > Lipid metabolism

[Phosphatidylethanolamine (PE) biosynthesis, PA => PS => PE (module M00093, complete in this genome)]
Step 1: Phosphatidate => CDP-diacylglycerol. CTP + Phosphatidate <=> Diphosphate + CDP-diacylglycerol (R01799, EC 2.7.7.41). Catalysed by phosphatidate cytidylyltransferase: JI721_00280.
Step 2: CDP-diacylglycerol => Phosphatidylserine. CDP-diacylglycerol + L-Serine <=> CMP + Phosphatidylserine (R01800, EC 2.7.8.8). Catalysed by CDP-diacylglycerol---serine O-phosphatidyltransferase: pssA (JI721_07620).
Step 3: Phosphatidylserine => Phosphatidylethanolamine. Phosphatidylserine <=> Phosphatidylethanolamine + CO2 (R02055, EC 4.1.1.65). Catalysed by phosphatidylserine decarboxylase: psd (JI721_00730).

[Further reactions]
sn-Glycero-3-phosphocholine => sn-Glycerol 3-phosphate + Choline. sn-Glycero-3-phosphocholine + H2O <=> Choline + sn-Glycerol 3-phosphate (R01030, EC 3.1.4.46). Catalysed by glycerophosphoryl diester phosphodiesterase: JI721_06885, JI721_09745.
sn-Glycerol 3-phosphate <=> Glycerone phosphate. sn-Glycerol 3-phosphate + NAD+ <=> Glycerone phosphate + NADH + H+ (R00842, EC 1.1.1.94). Catalysed by glycerol-3-phosphate dehydrogenase (NAD(P)+): JI721_16220.
1-Acyl-sn-glycerol 3-phosphate => Phosphatidate. Phosphatidate + CoA <=> 1-Acyl-sn-glycerol 3-phosphate + Acyl-CoA (R02241, EC 2.3.1.51). Catalysed by 1-acyl-sn-glycerol-3-phosphate acyltransferase: JI721_16185.
sn-Glycerol 3-phosphate <=> Glycerone phosphate. sn-Glycerol 3-phosphate + NADP+ <=> Glycerone phosphate + NADPH + H+ (R00844, EC 1.1.1.94). Catalysed by glycerol-3-phosphate dehydrogenase (NAD(P)+): JI721_16220.
sn-Glycerol 3-phosphate <=> Glycerone phosphate. sn-Glycerol 3-phosphate + FAD <=> Glycerone phosphate + FADH2 (R00848, EC 1.1.5.3). Catalysed by glycerol-3-phosphate dehydrogenase: JI721_16860.
sn-Glycerol 3-phosphate => 1-Acyl-sn-glycerol 3-phosphate. Acyl phosphate + sn-Glycerol 3-phosphate <=> 1-Acyl-sn-glycerol 3-phosphate + Orthophosphate (R12241, EC 2.3.1.275). Catalysed by acyl phosphate:glycerol-3-phosphate acyltransferase: plsY (JI721_16215).
sn-Glycero-3-phosphoethanolamine => Ethanolamine + sn-Glycerol 3-phosphate. sn-Glycero-3-phosphoethanolamine + H2O <=> Ethanolamine + sn-Glycerol 3-phosphate (R01470, EC 3.1.4.46). Catalysed by glycerophosphoryl diester phosphodiesterase: JI721_06885, JI721_09745.
CDP-diacylglycerol => Phosphatidylglycerophosphate. CDP-diacylglycerol + sn-Glycerol 3-phosphate <=> CMP + Phosphatidylglycerophosphate (R01801, EC 2.7.8.5). Catalysed by CDP-diacylglycerol---glycerol-3-phosphate 3-phosphatidyltransferase: pgsA (JI721_00090).
Phosphatidylglycerophosphate => Phosphatidylglycerol. Phosphatidylglycerophosphate + H2O <=> Phosphatidylglycerol + Orthophosphate (R02029, EC 3.1.3.27). Catalysed by phosphatidylglycerophosphatase: JI721_13675.
CDP-diacylglycerol + Phosphatidylglycerol => Cardiolipin. Phosphatidylglycerol + CDP-diacylglycerol <=> Cardiolipin + CMP (R02030, EC 2.7.8.41). Catalysed by cardiolipin synthase (CMP-forming): pgsA (JI721_05460).
Phosphatidylglycerol => Cardiolipin. 2 Phosphatidylglycerol <=> Cardiolipin + Glycerol (R07390, EC 2.7.8.-). Catalysed by cardiolipin synthase A/B: JI721_04535.

[Other genes on the map]
JI721_01765: lysophospholipase [K01048; EC 3.1.1.5]

[Modules complete in this genome]
Phosphatidylethanolamine (PE) biosynthesis, PA => PS => PE (M00093)
